Organism: Musa acuminata
Source: MapMan bin assignment (PLAZA 5.0)

Genes assigned to this bin (14):
Ma01_g14850, Ma02_g15230, Ma03_g01600, Ma04_g29720, Ma04_g34740, Ma05_g01070, Ma05_g12390, Ma06_g08900, Ma06_g14500, Ma06_g20180, Ma06_g27340, Ma10_g10660, Ma11_g10390, Ma11_g17250

MapMan bin: Protein modification > phosphorylation > CAMK protein kinase superfamily > SNF1-related protein kinase (SnRK2)
Identifier: 18.4.5.2
Parent bin: Protein modification > phosphorylation > CAMK protein kinase superfamily
